Organism: Magnolia biondii
Source: MapMan bin assignment (PLAZA 5.0)

Genes assigned to this bin (1):
- MBI12_g36687_MAGBIO

MapMan bin: Lipid metabolism > lipid degradation > phospholipase activities > phospholipase D activities > phospholipase D (PLD-beta/gamma)
Identifier: 5.7.2.4.2
Parent bin: Lipid metabolism > lipid degradation > phospholipase activities > phospholipase D activities
